Myo-inositol degradation into D-glucuronate in Wallemia ichthyophaga EXF-994

Class: Polyol metabolism. Proteins placed by automatic annotation (unreviewed entries).

Sub-pathway: D-glucuronate from myo-inositol
Step 1 of 1: inositol oxygenase (EC 1.13.99.1). Genes: J056_003778 (R9AIR4)
  myo-inositol + O2 = D-glucuronate + H2O + H(+) [RHEA:23696]
